Organism: Spirodela polyrhiza
Source: MapMan bin assignment (PLAZA 5.0)

Regulatory protein (2):
Spipo28G0022800, Spipo10G0007600

MapMan bin: Cell wall organisation > cellulose > cellulose synthase complex (CSC) > CSC trafficking
Identifier: 21.1.1.3
Parent bin: Cell wall organisation > cellulose > cellulose synthase complex (CSC)
Child terms with annotated genes: Cell wall organisation > cellulose > cellulose synthase complex (CSC) > CSC trafficking > regulatory protein (SHOU4) (2)
